MapMan bin: Protein homeostasis > protein quality control > cytosolic  Hsp70 chaperone system > co-chaperone (Hsp40)
Species: Brassica napus
Database: MapMan bin assignment (PLAZA 5.0)
Identifier: 19.1.5.2
Parent bin: Protein homeostasis > protein quality control > cytosolic  Hsp70 chaperone system

Genes assigned to this bin (49):
- C07p56250
- C05p58980
- C06p50920
- A06p27370
- A01p00270
- BNapus_Darmor_BZH_scaffold_38p00900
- A03p10570
- C09p54630
- A09p58180
- A02p39680
- A10p18690
- A09p58850
- C06p51230
- C09p54640
- C07p42290
- C03p12160
- A08p34020
- A06p36240
- A01p25740
- C02p59460
- C08p41450
- C01p11020
- A06p17150
- A07p42640
- A03p36280
- A10p18700
- A03p27380
- A03p58130
- C03p43920
- A07p42360
- A06p19730
- A01p09470
- A05p39940
- C09p22340
- C03p32990
- C08p10880
- C03p66910
- BNapus_Darmor_BZH_scaffold_167p00200
- C01p32510
- C03p72150
- C01p00380
- C08p42180
- C08p20600
- A08p20040
- C08p13610
- A08p29080
- C07p22480
- C06p31530
- C05p19800
